(R)-pantothenate biosynthesis in Extensimonas vulgaris

Class: Cofactor biosynthesis. Proteins placed by automatic annotation (unreviewed entries).

Sub-pathway: (R)-pantoate from 3-methyl-2-oxobutanoate
Step 1 of 2: 3-methyl-2-oxobutanoate hydroxymethyltransferase (EC 2.1.2.11). Genes: panB (DFR45_10989, A0A369AIV3)
  (6R)-5,10-methylene-5,6,7,8-tetrahydrofolate + 3-methyl-2-oxobutanoate + H2O = 2-dehydropantoate + (6S)-5,6,7,8-tetrahydrofolate [RHEA:11824]
Step 2 of 2: 2-dehydropantoate 2-reductase (EC 1.1.1.169). Genes: DFR45_103273 (A0A369APX3)
  (R)-pantoate + NADP(+) = 2-dehydropantoate + NADPH + H(+) [RHEA:16233]

Sub-pathway: beta-alanine from L-aspartate
Step 1 of 1: aspartate 1-decarboxylase (EC 4.1.1.11). Genes: panD (DFR45_104131, A0A369AQN3)
  L-aspartate + H(+) = beta-alanine + CO2 [RHEA:19497]

Sub-pathway: (R)-pantothenate from (R)-pantoate and beta-alanine
Step 1 of 1: pantoate--beta-alanine ligase (AMP-forming) (EC 6.3.2.1). Genes: panC (DFR45_10988, A0A369AJE1)
  (R)-pantoate + beta-alanine + ATP = (R)-pantothenate + AMP + diphosphate + H(+) [RHEA:10912]
